Organism: Mixta tenebrionis. Proteins placed by automatic annotation (unreviewed entries).

Member: alpha,alpha-trehalose-phosphate synthase (UDP-forming) (EC 2.4.1.15). Genes: otsA (FKM52_05875, A0A506VC19)
  D-glucose 6-phosphate + UDP-alpha-D-glucose = alpha,alpha-trehalose 6-phosphate + UDP + H(+) [RHEA:18889]
Member: trehalose-phosphatase (EC 3.1.3.12). Genes: otsB (FKM52_05870, A0A506VBJ2)
  alpha,alpha-trehalose 6-phosphate + H2O = alpha,alpha-trehalose + phosphate [RHEA:23420]
Other members. Genes: treZ (FKM52_00705, A0A506VFS5)

Pathway: trehalose biosynthesis (glycan biosynthesis) in Mixta tenebrionis.
